Organism: Camelus ferus. Proteins placed by automatic annotation (unreviewed entries).

Member: carnitine O-palmitoyltransferase (EC 2.3.1.21). Genes: CPT1A (A0A8B8TUI1)
  (R)-carnitine + hexadecanoyl-CoA = O-hexadecanoyl-(R)-carnitine + CoA [RHEA:12661]
Member: enoyl-CoA hydratase (EC 4.2.1.17); long-chain-3-hydroxyacyl-CoA dehydrogenase (EC 1.1.1.211). Genes: HADHA (A0A8B6YLP7)
  a (3S)-3-hydroxyacyl-CoA = a (2E)-enoyl-CoA + H2O [RHEA:16105]
  a 4-saturated-(3S)-3-hydroxyacyl-CoA = a (3E)-enoyl-CoA + H2O [RHEA:20724]
  (3S)-hydroxyhexadecanoyl-CoA + NAD(+) = 3-oxohexadecanoyl-CoA + NADH + H(+) [RHEA:31159]
  (3S)-hydroxydecanoyl-CoA + NAD(+) = 3-oxodecanoyl-CoA + NADH + H(+) [RHEA:31187]
  (3S)-hydroxyoctanoyl-CoA + NAD(+) = 3-oxooctanoyl-CoA + NADH + H(+) [RHEA:31195]
  (3S)-hydroxyhexadecanoyl-CoA = (2E)-hexadecenoyl-CoA + H2O [RHEA:31163]
  (3S)-hydroxyoctanoyl-CoA = (2E)-octenoyl-CoA + H2O [RHEA:31199]
  (3S)-3-hydroxydodecanoyl-CoA + NAD(+) = 3-oxododecanoyl-CoA + NADH + H(+) [RHEA:31179]
  (3S)-3-hydroxydodecanoyl-CoA = (2E)-dodecenoyl-CoA + H2O [RHEA:31075]
  (3S)-hydroxytetradecanoyl-CoA + NAD(+) = 3-oxotetradecanoyl-CoA + NADH + H(+) [RHEA:31167]
  1'-[1,2-di-(9Z,12Z-octadecadienoyl)-sn-glycero-3-phospho]-3'-[1-(9Z,12Z-octadecadienoyl)-sn-glycero-3-phospho]-glycerol + hexadecanoyl-CoA = 1'-[1,2-di-(9Z,12Z-octadecadienoyl)-sn-glycero-3-phospho]-3'-[1-(9Z,12Z-octadecadienoyl)-2-hexadecanoyl-sn-glycero-3-phospho]-glycerol + CoA [RHEA:43680]
  a long-chain (3S)-3-hydroxy fatty acyl-CoA + NAD(+) = a long-chain 3-oxo-fatty acyl-CoA + NADH + H(+) [RHEA:52656]
  1'-[1,2-di-(9Z,12Z-octadecadienoyl)-sn-glycero-3-phospho]-3'-[1-(9Z,12Z-octadecadienoyl)-sn-glycero-3-phospho]-glycerol + (9Z)-octadecenoyl-CoA = 1'-[1,2-di-(9Z,12Z-octadecadienoyl)-sn-glycero-3-phospho]-3'-[1-(9Z,12Z-octadecadienoyl)-2-(9Z-octadecenoyl)-sn-glycero-3-phospho]-glycerol + CoA [RHEA:43676]
  1'-[1,2-di-(9Z,12Z-octadecadienoyl)-sn-glycero-3-phospho]-3'-[1-(9Z,12Z-octadecadienoyl)-sn-glycero-3-phospho]-glycerol + (9Z,12Z)-octadecadienoyl-CoA = 1',3'-bis-[1,2-di-(9Z,12Z-octadecadienoyl)-sn-glycero-3-phospho]-glycerol + CoA [RHEA:43672]
Member: carnitine O-octanoyltransferase (EC 2.3.1.137). Genes: CROT (A0A8B8TCU6)
  octanoyl-CoA + (R)-carnitine = O-octanoyl-(R)-carnitine + CoA [RHEA:17177]
  4,8-dimethylnonanoyl-CoA + (R)-carnitine = O-4,8-dimethylnonanoyl-(R)-carnitine + CoA [RHEA:44860]
Member: palmitoyl-protein hydrolase (EC 3.1.2.22). Genes: CPT1C (A0A8B6Y5J8)
  S-hexadecanoyl-L-cysteinyl-[protein] + H2O = L-cysteinyl-[protein] + hexadecanoate + H(+) [RHEA:19233]
Member: 3-hydroxyacyl-CoA dehydrogenase (EC 1.1.1.35); enoyl-CoA hydratase (EC 4.2.1.17); Delta(3)-Delta(2)-enoyl-CoA isomerase (EC 5.3.3.8). Genes: EHHADH (A0A8B6YEF6)
  a (3S)-3-hydroxyacyl-CoA + NAD(+) = a 3-oxoacyl-CoA + NADH + H(+) [RHEA:22432]
  a 4-saturated-(3S)-3-hydroxyacyl-CoA = a (3E)-enoyl-CoA + H2O [RHEA:20724]
  a (3E)-enoyl-CoA = a 4-saturated (2E)-enoyl-CoA [RHEA:45228]
  a (3Z)-enoyl-CoA = a 4-saturated (2E)-enoyl-CoA [RHEA:45900]
  (3S)-hydroxyhexadecanoyl-CoA + NAD(+) = 3-oxohexadecanoyl-CoA + NADH + H(+) [RHEA:31159]
  (3S)-hydroxyhexanoyl-CoA = (2E)-hexenoyl-CoA + H2O [RHEA:30547]
  (3S)-hydroxydecanoyl-CoA = (2E)-decenoyl-CoA + H2O [RHEA:31191]
  (3S)-hydroxydecanoyl-CoA + NAD(+) = 3-oxodecanoyl-CoA + NADH + H(+) [RHEA:31187]
  (3E)-decenoyl-CoA = (2E)-decenoyl-CoA [RHEA:45752]
  (3E)-hexenoyl-CoA = (2E)-hexenoyl-CoA [RHEA:45736]
  (3S)-hydroxyhexadecanoyl-CoA = (2E)-hexadecenoyl-CoA + H2O [RHEA:31163]
  (3Z)-hexenoyl-CoA = (2E)-hexenoyl-CoA [RHEA:45748]
  (3E,5Z)-octadienoyl-CoA = (2E,5Z)-octadienoyl-CoA [RHEA:49932]
  (3E,5Z)-tetradecadienoyl-CoA = (2E,5Z)-tetradecadienoyl-CoA [RHEA:47464]
  (3S)-hydroxyhexadecanedioyl-CoA + NAD(+) = 3-oxohexadecanedioyl-CoA + NADH + H(+) [RHEA:40267]
  (2S,3S)-3-hydroxy-2-methylbutanoyl-CoA = (2E)-2-methylbut-2-enoyl-CoA + H2O [RHEA:31119]
  (2E)-hexadecenedioyl-CoA + H2O = (3S)-hydroxyhexadecanedioyl-CoA [RHEA:40259]
Member: enoyl-CoA hydratase 2 (EC 4.2.1.119); (3R)-hydroxyacyl-CoA dehydrogenase (EC 1.1.1.n12); 3alpha,7alpha,12alpha-trihydroxy-5beta-cholest-24-enoyl-CoA hydratase (EC 4.2.1.107). Genes: HSD17B4 (A0A8B6Y872)
  a (3R)-3-hydroxyacyl-CoA = a (2E)-enoyl-CoA + H2O [RHEA:26526]
  a (3R)-3-hydroxyacyl-CoA + NAD(+) = a 3-oxoacyl-CoA + NADH + H(+) [RHEA:32711]
  (24R,25R)-3alpha,7alpha,12alpha,24-tetrahydroxy-5beta-cholestan-26-oyl-CoA + NAD(+) = 3alpha,7alpha,12alpha-trihydroxy-24-oxo-5beta-cholestan-26-oyl-CoA + NADH + H(+) [RHEA:47088]
  (2E)-octenoyl-CoA + H2O = (3R)-hydroxyoctanoyl-CoA [RHEA:40187]
  (3R)-3-hydroxydecanoyl-CoA = (2E)-decenoyl-CoA + H2O [RHEA:45992]
  (2E)-hexadecenedioyl-CoA + H2O = (3R)-hydroxyhexadecanedioyl-CoA [RHEA:40255]
  (3R)-hydroxyhexadecanoyl-CoA = (2E)-hexadecenoyl-CoA + H2O [RHEA:39159]
  (3R)-hydroxyoctanoyl-CoA + NAD(+) = 3-oxooctanoyl-CoA + NADH + H(+) [RHEA:40191]
  (3R)-3-hydroxydecanoyl-CoA + NAD(+) = 3-oxodecanoyl-CoA + NADH + H(+) [RHEA:45832]
  (3R)-hydroxyhexadecanedioyl-CoA + NAD(+) = 3-oxohexadecanedioyl-CoA + NADH + H(+) [RHEA:40263]
  (24R,25R)-3alpha,7alpha,12alpha,24-tetrahydroxy-5beta-cholestan-26-oyl-CoA = (24E)-3alpha,7alpha,12alpha-trihydroxy-5beta-cholest-24-en-26-oyl-CoA + H2O [RHEA:18933]
  (3R)-hydroxyhexadecanoyl-CoA + NAD(+) = 3-oxohexadecanoyl-CoA + NADH + H(+) [RHEA:40243]
Member. Genes: ECH1 (A0A8B6YPF1)
  (3E,5Z)-octadienoyl-CoA = (2E,4E)-octadienoyl-CoA [RHEA:45244]
  (3E,5Z,8Z,11Z,14Z)-eicosapentaenoyl-CoA = (2E,4E,8Z,11Z,14Z)-eicosapentaenoyl-CoA [RHEA:45224]
Other members. Genes: CPT1C (A0A8B8TGN3)

Pathway: fatty acid beta-oxidation (lipid metabolism) in Camelus ferus.
